A KEGG organism pathway
Organism: Legionella pneumophila Corby (Prokaryotes > Bacteria > other Gammaproteobacteria > Legionella)
The steps and any description are KEGG's general ones. This genome's genes are matched to them by orthology.

[Reaction sequence 1]
1) L-Glutamate => L-Glutamyl 5-phosphate. ATP + L-Glutamate <=> ADP + L-Glutamyl 5-phosphate (R00239, EC 2.7.2.11). Catalysed by glutamate 5-kinase: proB (LPC_1036).
2) L-Glutamyl 5-phosphate => L-Glutamate 5-semialdehyde. L-Glutamate 5-semialdehyde + Orthophosphate + NADP+ <=> L-Glutamyl 5-phosphate + NADPH + H+ (R03313, EC 1.2.1.41). Catalysed by glutamate-5-semialdehyde dehydrogenase: proA (LPC_1035).
3) L-Glutamate 5-semialdehyde <=> (S)-1-Pyrroline-5-carboxylate. L-Glutamate 5-semialdehyde <=> (S)-1-Pyrroline-5-carboxylate + H2O (R03314). Non-enzymatic.
4) (S)-1-Pyrroline-5-carboxylate <=> L-Proline. L-Proline + NADP+ <=> (S)-1-Pyrroline-5-carboxylate + NADPH + H+ (R01251, EC 1.5.1.2). Catalysed by pyrroline-5-carboxylate reductase: proC (LPC_1499).

[Reaction sequence 2]
1) L-Proline => (S)-1-Pyrroline-5-carboxylate. L-Proline + Quinone <=> (S)-1-Pyrroline-5-carboxylate + Hydroquinone (R01253, EC 1.5.5.2). Catalysed by RHH-type transcriptional regulator, proline utilization regulon repressor / proline dehydrogenase / delta 1-pyrroline-5-carboxylate dehydrogenase: putA (LPC_1125).
2) (S)-1-Pyrroline-5-carboxylate <=> L-Glutamate 5-semialdehyde. L-Glutamate 5-semialdehyde <=> (S)-1-Pyrroline-5-carboxylate + H2O (R03314). Non-enzymatic.
3) L-Glutamate 5-semialdehyde => L-Glutamate. L-Glutamate 5-semialdehyde + NADP+ + H2O <=> L-Glutamate + NADPH + H+ (R13148, EC 1.2.1.88). Catalysed by RHH-type transcriptional regulator, proline utilization regulon repressor / proline dehydrogenase / delta 1-pyrroline-5-carboxylate dehydrogenase: putA.

[Reaction sequence 3 (genes listed for only part of it)]
1) L-Arginine => N2-Succinyl-L-arginine. Succinyl-CoA + L-Arginine <=> CoA + N2-Succinyl-L-arginine (R00832, EC 2.3.1.109). Catalysed by arginine N-succinyltransferase: astA (LPC_1135).
2) N2-Succinyl-L-arginine => N2-Succinyl-L-ornithine. N2-Succinyl-L-arginine + 2 H2O <=> N2-Succinyl-L-ornithine + CO2 + 2 Ammonia (R04189, EC 3.5.3.23). Catalysed by succinylarginine dihydrolase: astB (LPC_1137).
3) N2-Succinyl-L-ornithine => N-Succinyl-L-glutamate 5-semialdehyde. Reaction R04217. No gene is listed for this step.
4) N-Succinyl-L-glutamate 5-semialdehyde => N-Succinyl-L-glutamate. N-Succinyl-L-glutamate 5-semialdehyde + NAD+ + H2O <=> N-Succinyl-L-glutamate + NADH + H+ (R05049, EC 1.2.1.71). Catalysed by succinylglutamic semialdehyde dehydrogenase: astD (LPC_1136).
5) N-Succinyl-L-glutamate => L-Glutamate. Reaction R00411. No gene is listed for this step.

[Further reactions]
- L-Arginine => Agmatine. L-Arginine <=> Agmatine + CO2 (R00566, EC 4.1.1.19). Catalysed by arginine decarboxylase: speA (LPC_0006).
- (S)-1-Pyrroline-5-carboxylate <=> L-Proline. L-Proline + NAD+ <=> (S)-1-Pyrroline-5-carboxylate + NADH + H+ (R01248, EC 1.5.1.2). Catalysed by pyrroline-5-carboxylate reductase: proC.
- 4-Guanidinobutanamide => 4-Guanidinobutanoate. 4-Guanidinobutanamide + H2O <=> 4-Guanidinobutanoate + Ammonia (R03180, EC 3.5.1.4). Catalysed by amidase: LPC_1824, amiC (LPC_3137).
- Agmatine => N-Carbamoylputrescine. Agmatine + H2O <=> N-Carbamoylputrescine + Ammonia (R01416, EC 3.5.3.12). Catalysed by agmatine deiminase: LPC_0005.
- N-Carbamoylputrescine => Putrescine. N-Carbamoylputrescine + H2O <=> Putrescine + CO2 + Ammonia (R01152, EC 3.5.1.53). Catalysed by N-carbamoylputrescine amidase: LPC_0007.
- L-Glutamate 5-semialdehyde => L-Glutamate. L-Glutamate 5-semialdehyde + NAD+ + H2O <=> L-Glutamate + NADH + H+ (R00245, EC 1.2.1.88). Catalysed by RHH-type transcriptional regulator, proline utilization regulon repressor / proline dehydrogenase / delta 1-pyrroline-5-carboxylate dehydrogenase: putA.
- (S)-1-Pyrroline-5-carboxylate => L-Glutamate. (S)-1-Pyrroline-5-carboxylate + NAD+ + 2 H2O <=> L-Glutamate + NADH + H+ (R00707, EC 1.2.1.88). Catalysed by RHH-type transcriptional regulator, proline utilization regulon repressor / proline dehydrogenase / delta 1-pyrroline-5-carboxylate dehydrogenase: putA.
- L-1-Pyrroline-3-hydroxy-5-carboxylate => Hydroxyproline. Hydroxyproline + NAD+ <=> L-1-Pyrroline-3-hydroxy-5-carboxylate + NADH + H+ (R03291, EC 1.5.1.2). Catalysed by pyrroline-5-carboxylate reductase: proC.
- L-1-Pyrroline-3-hydroxy-5-carboxylate => Hydroxyproline. Hydroxyproline + NADP+ <=> L-1-Pyrroline-3-hydroxy-5-carboxylate + NADPH + H+ (R03293, EC 1.5.1.2). Catalysed by pyrroline-5-carboxylate reductase: proC.
- L-4-Hydroxyglutamate semialdehyde => L-erythro-4-Hydroxyglutamate. L-erythro-4-Hydroxyglutamate + NADH + H+ <=> L-4-Hydroxyglutamate semialdehyde + NAD+ + H2O (R05051, EC 1.2.1.88). Catalysed by RHH-type transcriptional regulator, proline utilization regulon repressor / proline dehydrogenase / delta 1-pyrroline-5-carboxylate dehydrogenase: putA.
- L-erythro-4-Hydroxyglutamate => (4R)-4-Hydroxy-2-oxoglutarate. L-erythro-4-Hydroxyglutamate + 2-Oxoglutarate <=> (4R)-4-Hydroxy-2-oxoglutarate + L-Glutamate (R05052, EC 2.6.1.1). Catalysed by aspartate aminotransferase: aatA (LPC_0093), aspB (LPC_1936).
- L-erythro-4-Hydroxyglutamate => (4R)-4-Hydroxy-2-oxoglutarate. D-Aspartate + (4R)-4-Hydroxy-2-oxoglutarate <=> Oxaloacetate + L-erythro-4-Hydroxyglutamate (R05053, EC 2.6.1.21). Catalysed by D-alanine transaminase: ala (LPC_0929).
- L-1-Pyrroline-3-hydroxy-5-carboxylate => L-erythro-4-Hydroxyglutamate. L-1-Pyrroline-3-hydroxy-5-carboxylate + NAD+ + 2 H2O <=> L-erythro-4-Hydroxyglutamate + NADH + H+ (R04444, EC 1.2.1.88). Catalysed by RHH-type transcriptional regulator, proline utilization regulon repressor / proline dehydrogenase / delta 1-pyrroline-5-carboxylate dehydrogenase: putA.
- L-1-Pyrroline-3-hydroxy-5-carboxylate => L-erythro-4-Hydroxyglutamate. L-1-Pyrroline-3-hydroxy-5-carboxylate + NADP+ + 2 H2O <=> L-erythro-4-Hydroxyglutamate + NADPH + H+ (R04445, EC 1.2.1.88). Catalysed by RHH-type transcriptional regulator, proline utilization regulon repressor / proline dehydrogenase / delta 1-pyrroline-5-carboxylate dehydrogenase: putA.
- Peptide => L-Proline. Peptide + H2O <=> L-Proline + Peptide (R00135, EC 3.4.11.5). Catalysed by proline iminopeptidase: pip (LPC_1288).

[Compounds on the reference map, across all species]
Peptide; S-Adenosyl-L-methionine; Pyruvate; L-Glutamate; Glyoxylate; L-Arginine; L-Ornithine; Urea; Putrescine; L-Proline; Agmatine; Sarcosine; p-Coumaroyl-CoA; Creatine; Spermidine; 4-Aminobutanoate; Feruloyl-CoA; 5-Aminopentanoate; N-Carbamoylputrescine; L-Aspartate 4-semialdehyde; Nitric oxide; 4-Aminobutyraldehyde; Guanidinoacetate; Spermine; D-Proline; Creatinine; Homocarnosine; 1,3-Diaminopropane; 4-Guanidinobutanoate; N-Carbamoylsarcosine; 5-Amino-2-oxopentanoic acid; S-Adenosylmethioninamine; Hydroxyproline; L-Glutamate 5-semialdehyde; N-Acetyl-L-glutamate 5-semialdehyde; Nopaline; Phosphocreatine; N-Methylhydantoin; 4-Guanidinobutanal; N-Acetylputrescine; 4-Acetamidobutanoate; 4-Guanidinobutanamide; Phosphoguanidinoacetate; L-Glutamyl 5-phosphate; N2-Succinyl-L-arginine; Norspermidine; N2-Succinyl-L-ornithine; 1-Pyrroline-2-carboxylate; 5-Guanidino-2-oxopentanoate; (S)-1-Pyrroline-5-carboxylate; Octopine; L-1-Pyrroline-3-hydroxy-5-carboxylate; trans-3-Hydroxy-L-proline; N-Succinyl-L-glutamate; N-Succinyl-L-glutamate 5-semialdehyde; N(omega)-Hydroxyarginine; N4-Acetylaminobutanal; L-4-Hydroxyglutamate semialdehyde; L-Arginine phosphate; (4R)-4-Hydroxy-2-oxoglutarate; L-erythro-4-Hydroxyglutamate; Feruloylputrescine; gamma-L-Glutamylputrescine; gamma-Glutamyl-gamma-aminobutyraldehyde; 4-(L-gamma-Glutamylamino)butanoate; Carboxyspermidine; Carboxynorspermidine; p-Coumaroylputrescine; cis-3-Hydroxy-L-proline; N1-(3-Aminopropyl)agmatine; N1-[(S)-3-amino-3-carboxypropyl]agmatine

Name of this pathway: Arginine and proline metabolism - Legionella pneumophila Corby
KEGG pathway lpc00330
Class: Metabolism > Amino acid metabolism

[Modules complete in this genome]
- Proline biosynthesis, glutamate => proline (M00015)
- Proline degradation, proline => glutamate (M00970)

[Related pathways]
- Citrate cycle (TCA cycle); Arginine biosynthesis; Alanine, aspartate and glutamate metabolism; Glycine, serine and threonine metabolism; Cysteine and methionine metabolism; Lysine degradation; beta-Alanine metabolism; D-Amino acid metabolism; Glutathione metabolism; Glyoxylate and dicarboxylate metabolism; Butanoate metabolism; Pantothenate and CoA biosynthesis
